KN541120.1_FG002 targets (part 2 of 3)
Oryza longistaminata, PlantRegMap

Method: promoter motif matches that lie in conserved elements or pass the FunTFBS conservation filter

Targets with a motif in a conserved element, continued:
KN538711.1_FG058, KN538711.1_FG091, KN538711.1_FG103, KN538712.1_FG014, KN538712.1_FG026, KN538712.1_FG060, KN538712.1_FG068, KN538712.1_FG091, KN538712.1_FG098, KN538712.1_FG105, KN538713.1_FG002, KN538713.1_FG003, KN538713.1_FG005, KN538713.1_FG014, KN538713.1_FG023, KN538713.1_FG053, KN538713.1_FG056, KN538713.1_FG062, KN538713.1_FG093, KN538714.1_FG006, KN538714.1_FG008, KN538714.1_FG010, KN538714.1_FG014, KN538714.1_FG033, KN538714.1_FG039,
KN538714.1_FG070, KN538715.1_FG012, KN538715.1_FG051, KN538715.1_FG053, KN538715.1_FG055, KN538715.1_FG075, KN538715.1_FG108, KN538716.1_FG004, KN538716.1_FG007, KN538716.1_FG064, KN538716.1_FG065, KN538716.1_FG068, KN538717.1_FG003, KN538717.1_FG009, KN538717.1_FG011, KN538717.1_FG015, KN538717.1_FG017, KN538717.1_FG018, KN538717.1_FG046, KN538717.1_FG056, KN538717.1_FG075, KN538717.1_FG087, KN538717.1_FG090, KN538718.1_FG012, KN538718.1_FG053,
KN538718.1_FG064, KN538718.1_FG116, KN538719.1_FG008, KN538719.1_FG038, KN538719.1_FG040, KN538719.1_FG041, KN538719.1_FG044, KN538719.1_FG045, KN538719.1_FG049, KN538719.1_FG077, KN538720.1_FG014, KN538721.1_FG005, KN538721.1_FG006, KN538721.1_FG017, KN538721.1_FG022, KN538721.1_FG024, KN538721.1_FG052, KN538721.1_FG068, KN538722.1_FG001, KN538722.1_FG010, KN538722.1_FG011, KN538722.1_FG013, KN538722.1_FG028, KN538722.1_FG040, KN538723.1_FG002,
KN538723.1_FG003, KN538723.1_FG005, KN538723.1_FG014, KN538723.1_FG015, KN538723.1_FG020, KN538723.1_FG056, KN538723.1_FG067, KN538723.1_FG103, KN538723.1_FG107, KN538724.1_FG011, KN538724.1_FG012, KN538724.1_FG013, KN538724.1_FG017, KN538724.1_FG041, KN538724.1_FG047, KN538724.1_FG051, KN538724.1_FG057, KN538724.1_FG059, KN538724.1_FG062, KN538724.1_FG103, KN538724.1_FG104, KN538724.1_FG106, KN538725.1_FG002, KN538725.1_FG004, KN538725.1_FG007,
KN538725.1_FG012, KN538725.1_FG017, KN538725.1_FG018, KN538725.1_FG043, KN538725.1_FG058, KN538725.1_FG063, KN538725.1_FG101, KN538725.1_FG107, KN538726.1_FG003, KN538726.1_FG041, KN538726.1_FG042, KN538726.1_FG048, KN538727.1_FG001, KN538727.1_FG008, KN538727.1_FG034, KN538727.1_FG043, KN538727.1_FG044, KN538728.1_FG009, KN538728.1_FG011, KN538728.1_FG026, KN538728.1_FG027, KN538728.1_FG029, KN538728.1_FG034, KN538728.1_FG041, KN538728.1_FG042,
KN538728.1_FG063, KN538728.1_FG071, KN538728.1_FG080, KN538730.1_FG002, KN538730.1_FG031, KN538731.1_FG012, KN538731.1_FG033, KN538731.1_FG036, KN538731.1_FG038, KN538731.1_FG070, KN538732.1_FG005, KN538732.1_FG006, KN538732.1_FG048, KN538733.1_FG010, KN538733.1_FG016, KN538733.1_FG018, KN538733.1_FG050, KN538733.1_FG058, KN538733.1_FG062, KN538733.1_FG085, KN538734.1_FG002, KN538734.1_FG006, KN538734.1_FG007, KN538734.1_FG027, KN538734.1_FG030,
KN538734.1_FG031, KN538734.1_FG036, KN538735.1_FG004, KN538735.1_FG008, KN538735.1_FG020, KN538735.1_FG061, KN538735.1_FG063, KN538736.1_FG001, KN538736.1_FG002, KN538736.1_FG018, KN538736.1_FG019, KN538736.1_FG059, KN538736.1_FG064, KN538737.1_FG004, KN538737.1_FG015, KN538737.1_FG017, KN538737.1_FG018, KN538737.1_FG050, KN538737.1_FG052, KN538737.1_FG053, KN538737.1_FG054, KN538738.1_FG001, KN538738.1_FG005, KN538738.1_FG006, KN538738.1_FG010,
KN538738.1_FG023, KN538738.1_FG032, KN538739.1_FG003, KN538739.1_FG005, KN538739.1_FG007, KN538739.1_FG012, KN538739.1_FG042, KN538739.1_FG056, KN538740.1_FG003, KN538740.1_FG007, KN538740.1_FG008, KN538740.1_FG043, KN538741.1_FG006, KN538741.1_FG017, KN538741.1_FG044, KN538741.1_FG045, KN538741.1_FG046, KN538742.1_FG001, KN538742.1_FG017, KN538742.1_FG057, KN538743.1_FG009, KN538743.1_FG010, KN538743.1_FG013, KN538743.1_FG016, KN538743.1_FG037,
KN538743.1_FG045, KN538743.1_FG047, KN538744.1_FG005, KN538745.1_FG006, KN538745.1_FG009, KN538745.1_FG019, KN538745.1_FG020, KN538745.1_FG025, KN538745.1_FG030, KN538745.1_FG032, KN538745.1_FG033, KN538746.1_FG006, KN538746.1_FG011, KN538746.1_FG012, KN538746.1_FG015, KN538746.1_FG042, KN538747.1_FG002, KN538747.1_FG005, KN538747.1_FG013, KN538747.1_FG027, KN538748.1_FG007, KN538748.1_FG009, KN538748.1_FG010, KN538748.1_FG014, KN538748.1_FG015,
KN538748.1_FG031, KN538749.1_FG010, KN538749.1_FG013, KN538749.1_FG046, KN538750.1_FG005, KN538750.1_FG042, KN538750.1_FG045, KN538751.1_FG001, KN538751.1_FG003, KN538751.1_FG012, KN538751.1_FG021, KN538751.1_FG049, KN538751.1_FG058, KN538751.1_FG060, KN538752.1_FG003, KN538752.1_FG008, KN538752.1_FG011, KN538752.1_FG021, KN538752.1_FG024, KN538752.1_FG072, KN538752.1_FG076, KN538753.1_FG001, KN538753.1_FG002, KN538753.1_FG004, KN538753.1_FG005,
KN538753.1_FG018, KN538753.1_FG020, KN538753.1_FG046, KN538753.1_FG054, KN538754.1_FG005, KN538755.1_FG002, KN538755.1_FG005, KN538755.1_FG011, KN538755.1_FG023, KN538755.1_FG025, KN538755.1_FG034, KN538755.1_FG040, KN538756.1_FG049, KN538756.1_FG055, KN538756.1_FG069, KN538757.1_FG016, KN538757.1_FG017, KN538757.1_FG019, KN538758.1_FG018, KN538758.1_FG042, KN538758.1_FG044, KN538758.1_FG045, KN538758.1_FG047, KN538760.1_FG007, KN538760.1_FG016,
KN538760.1_FG049, KN538760.1_FG050, KN538760.1_FG059, KN538761.1_FG002, KN538761.1_FG007, KN538761.1_FG011, KN538761.1_FG013, KN538762.1_FG017, KN538762.1_FG018, KN538762.1_FG037, KN538762.1_FG040, KN538762.1_FG043, KN538762.1_FG046, KN538763.1_FG002, KN538763.1_FG005, KN538763.1_FG011, KN538763.1_FG037, KN538763.1_FG044, KN538764.1_FG002, KN538764.1_FG005, KN538764.1_FG007, KN538764.1_FG009, KN538764.1_FG033, KN538765.1_FG004, KN538765.1_FG008,
KN538765.1_FG010, KN538765.1_FG015, KN538765.1_FG018, KN538765.1_FG054, KN538765.1_FG063, KN538766.1_FG008, KN538766.1_FG012, KN538766.1_FG043, KN538766.1_FG046, KN538766.1_FG047, KN538767.1_FG006, KN538767.1_FG009, KN538767.1_FG010, KN538767.1_FG029, KN538767.1_FG031, KN538767.1_FG033, KN538767.1_FG036, KN538768.1_FG003, KN538768.1_FG007, KN538768.1_FG010, KN538768.1_FG046, KN538769.1_FG034, KN538769.1_FG039, KN538770.1_FG001, KN538770.1_FG004,
KN538770.1_FG009, KN538770.1_FG027, KN538770.1_FG029, KN538770.1_FG038, KN538770.1_FG041, KN538770.1_FG043, KN538771.1_FG007, KN538771.1_FG037, KN538771.1_FG044, KN538771.1_FG048, KN538772.1_FG001, KN538773.1_FG003, KN538773.1_FG004, KN538773.1_FG005, KN538773.1_FG014, KN538773.1_FG029, KN538773.1_FG033, KN538773.1_FG035, KN538773.1_FG037, KN538773.1_FG045, KN538774.1_FG005, KN538774.1_FG016, KN538774.1_FG017, KN538774.1_FG052, KN538775.1_FG010,
KN538775.1_FG011, KN538775.1_FG029, KN538775.1_FG031, KN538775.1_FG045, KN538776.1_FG015, KN538776.1_FG045, KN538777.1_FG005, KN538777.1_FG008, KN538777.1_FG010, KN538777.1_FG011, KN538777.1_FG016, KN538777.1_FG060, KN538778.1_FG002, KN538778.1_FG006, KN538778.1_FG007, KN538778.1_FG009, KN538778.1_FG032, KN538779.1_FG019, KN538780.1_FG002, KN538780.1_FG008, KN538780.1_FG016, KN538780.1_FG021, KN538781.1_FG004, KN538781.1_FG013, KN538781.1_FG017,
KN538781.1_FG041, KN538781.1_FG049, KN538781.1_FG056, KN538782.1_FG004, KN538782.1_FG007, KN538782.1_FG008, KN538783.1_FG002, KN538783.1_FG003, KN538783.1_FG034, KN538783.1_FG035, KN538783.1_FG041, KN538783.1_FG042, KN538783.1_FG044, KN538784.1_FG002, KN538784.1_FG006, KN538785.1_FG001, KN538785.1_FG009, KN538785.1_FG047, KN538785.1_FG050, KN538785.1_FG051, KN538787.1_FG002, KN538787.1_FG003, KN538787.1_FG007, KN538787.1_FG011, KN538787.1_FG038,
KN538788.1_FG022, KN538789.1_FG005, KN538789.1_FG011, KN538790.1_FG002, KN538790.1_FG004, KN538790.1_FG017, KN538790.1_FG036, KN538790.1_FG053, KN538791.1_FG006, KN538791.1_FG007, KN538791.1_FG017, KN538791.1_FG050, KN538791.1_FG051, KN538792.1_FG025, KN538793.1_FG002, KN538793.1_FG003, KN538793.1_FG009, KN538793.1_FG036, KN538794.1_FG002, KN538794.1_FG003, KN538794.1_FG009, KN538794.1_FG013, KN538794.1_FG038, KN538794.1_FG043, KN538795.1_FG002,
KN538795.1_FG003, KN538795.1_FG005, KN538795.1_FG007, KN538795.1_FG009, KN538795.1_FG012, KN538795.1_FG031, KN538795.1_FG032, KN538795.1_FG034, KN538795.1_FG040, KN538797.1_FG002, KN538797.1_FG018, KN538797.1_FG040, KN538798.1_FG024, KN538799.1_FG009, KN538799.1_FG012, KN538799.1_FG013, KN538799.1_FG031, KN538799.1_FG034, KN538799.1_FG036, KN538800.1_FG002, KN538800.1_FG009, KN538800.1_FG031, KN538801.1_FG005, KN538802.1_FG008, KN538802.1_FG009,
KN538803.1_FG004, KN538803.1_FG005, KN538803.1_FG011, KN538803.1_FG032, KN538803.1_FG037, KN538804.1_FG001, KN538804.1_FG021, KN538804.1_FG027, KN538805.1_FG035, KN538806.1_FG015, KN538807.1_FG040, KN538807.1_FG048, KN538807.1_FG049, KN538807.1_FG054, KN538808.1_FG010, KN538810.1_FG002, KN538810.1_FG003, KN538810.1_FG025, KN538811.1_FG023, KN538811.1_FG032, KN538812.1_FG001, KN538812.1_FG005, KN538812.1_FG008, KN538812.1_FG014, KN538812.1_FG016,
KN538812.1_FG018, KN538812.1_FG041, KN538812.1_FG048, KN538813.1_FG006, KN538813.1_FG009, KN538813.1_FG018, KN538813.1_FG050, KN538813.1_FG063, KN538813.1_FG064, KN538814.1_FG006, KN538814.1_FG008, KN538814.1_FG011, KN538814.1_FG017, KN538814.1_FG038, KN538814.1_FG043, KN538815.1_FG003, KN538815.1_FG004, KN538815.1_FG009, KN538815.1_FG013, KN538815.1_FG015, KN538815.1_FG043, KN538815.1_FG044, KN538815.1_FG046, KN538816.1_FG004, KN538816.1_FG008,
KN538816.1_FG013, KN538816.1_FG029, KN538816.1_FG039, KN538817.1_FG008, KN538817.1_FG012, KN538818.1_FG016, KN538819.1_FG001, KN538819.1_FG011, KN538820.1_FG004, KN538820.1_FG005, KN538820.1_FG007, KN538820.1_FG026, KN538821.1_FG005, KN538821.1_FG008, KN538821.1_FG031, KN538821.1_FG040, KN538822.1_FG006, KN538822.1_FG011, KN538822.1_FG042, KN538822.1_FG043, KN538824.1_FG016, KN538824.1_FG017, KN538824.1_FG018, KN538824.1_FG047, KN538826.1_FG014,
KN538826.1_FG022, KN538826.1_FG056, KN538826.1_FG060, KN538827.1_FG019, KN538827.1_FG021, KN538829.1_FG004, KN538829.1_FG006, KN538829.1_FG029, KN538830.1_FG004, KN538830.1_FG007, KN538831.1_FG016, KN538831.1_FG023, KN538831.1_FG050, KN538832.1_FG009, KN538832.1_FG025, KN538832.1_FG029, KN538832.1_FG031, KN538833.1_FG007, KN538834.1_FG003, KN538834.1_FG004, KN538834.1_FG008, KN538834.1_FG009, KN538834.1_FG012, KN538834.1_FG037, KN538834.1_FG050,
KN538835.1_FG019, KN538835.1_FG021, KN538835.1_FG027, KN538835.1_FG033, KN538836.1_FG002, KN538836.1_FG006, KN538836.1_FG007, KN538836.1_FG011, KN538837.1_FG004, KN538837.1_FG012, KN538837.1_FG045, KN538838.1_FG002, KN538838.1_FG003, KN538838.1_FG005, KN538838.1_FG052, KN538839.1_FG002, KN538840.1_FG003, KN538841.1_FG004, KN538841.1_FG005, KN538841.1_FG007, KN538841.1_FG009, KN538841.1_FG010, KN538841.1_FG014, KN538841.1_FG015, KN538842.1_FG002,
KN538842.1_FG003, KN538842.1_FG005, KN538842.1_FG013, KN538842.1_FG019, KN538842.1_FG027, KN538843.1_FG007, KN538843.1_FG032, KN538845.1_FG002, KN538845.1_FG005, KN538845.1_FG007, KN538845.1_FG008, KN538845.1_FG011, KN538845.1_FG018, KN538846.1_FG003, KN538846.1_FG010, KN538847.1_FG003, KN538847.1_FG010, KN538848.1_FG002, KN538848.1_FG009, KN538848.1_FG010, KN538848.1_FG015, KN538848.1_FG039, KN538849.1_FG001, KN538849.1_FG003, KN538849.1_FG004,
KN538849.1_FG005, KN538849.1_FG006, KN538849.1_FG011, KN538849.1_FG013, KN538849.1_FG036, KN538850.1_FG006, KN538850.1_FG025, KN538850.1_FG033, KN538851.1_FG009, KN538852.1_FG002, KN538852.1_FG004, KN538852.1_FG031, KN538852.1_FG034, KN538852.1_FG036, KN538853.1_FG001, KN538853.1_FG004, KN538853.1_FG033, KN538853.1_FG040, KN538854.1_FG021, KN538854.1_FG030, KN538855.1_FG006, KN538855.1_FG033, KN538856.1_FG009, KN538856.1_FG010, KN538856.1_FG024,
KN538856.1_FG038, KN538857.1_FG017, KN538857.1_FG022, KN538857.1_FG027, KN538859.1_FG006, KN538859.1_FG014, KN538859.1_FG040, KN538860.1_FG008, KN538862.1_FG013, KN538862.1_FG014, KN538862.1_FG039, KN538862.1_FG040, KN538862.1_FG041, KN538862.1_FG045, KN538862.1_FG046, KN538863.1_FG006, KN538863.1_FG033, KN538864.1_FG002, KN538864.1_FG010, KN538864.1_FG033, KN538865.1_FG004, KN538865.1_FG006, KN538866.1_FG002, KN538866.1_FG005, KN538866.1_FG007,
KN538866.1_FG026, KN538866.1_FG032, KN538867.1_FG005, KN538867.1_FG022, KN538868.1_FG002, KN538868.1_FG015, KN538868.1_FG017, KN538868.1_FG040, KN538868.1_FG046, KN538869.1_FG008, KN538869.1_FG013, KN538869.1_FG039, KN538869.1_FG046, KN538870.1_FG021, KN538871.1_FG002, KN538871.1_FG009, KN538871.1_FG030, KN538872.1_FG007, KN538872.1_FG031, KN538872.1_FG035, KN538872.1_FG036, KN538872.1_FG044, KN538873.1_FG004, KN538873.1_FG010, KN538873.1_FG051,
KN538874.1_FG001, KN538874.1_FG007, KN538875.1_FG006, KN538875.1_FG012, KN538875.1_FG029, KN538875.1_FG030, KN538876.1_FG015, KN538876.1_FG019, KN538876.1_FG049, KN538877.1_FG004, KN538877.1_FG005, KN538877.1_FG013, KN538877.1_FG016, KN538878.1_FG003, KN538878.1_FG008, KN538878.1_FG031, KN538880.1_FG014, KN538881.1_FG005, KN538881.1_FG012, KN538881.1_FG041, KN538883.1_FG002, KN538883.1_FG031, KN538885.1_FG001, KN538885.1_FG006, KN538885.1_FG015,
KN538885.1_FG054, KN538886.1_FG016, KN538887.1_FG002, KN538887.1_FG003, KN538887.1_FG008, KN538889.1_FG017, KN538889.1_FG045, KN538890.1_FG011, KN538890.1_FG033, KN538890.1_FG039, KN538891.1_FG001, KN538891.1_FG006, KN538891.1_FG007, KN538891.1_FG011, KN538891.1_FG038, KN538891.1_FG051, KN538892.1_FG007, KN538892.1_FG022, KN538893.1_FG012, KN538893.1_FG027, KN538893.1_FG045, KN538893.1_FG049, KN538894.1_FG004, KN538894.1_FG013, KN538894.1_FG016,
KN538894.1_FG018, KN538894.1_FG051, KN538894.1_FG058, KN538894.1_FG059, KN538895.1_FG006, KN538895.1_FG030, KN538896.1_FG006, KN538896.1_FG022, KN538897.1_FG001, KN538897.1_FG015, KN538898.1_FG012, KN538898.1_FG017, KN538898.1_FG018, KN538899.1_FG002, KN538899.1_FG007, KN538899.1_FG010, KN538900.1_FG002, KN538900.1_FG003, KN538900.1_FG012, KN538900.1_FG016, KN538901.1_FG009, KN538901.1_FG017, KN538901.1_FG020, KN538901.1_FG026, KN538901.1_FG030,
KN538902.1_FG003, KN538902.1_FG005, KN538902.1_FG012, KN538902.1_FG016, KN538902.1_FG017, KN538902.1_FG018, KN538902.1_FG026, KN538903.1_FG001, KN538903.1_FG004, KN538903.1_FG010, KN538903.1_FG014, KN538903.1_FG018, KN538903.1_FG019, KN538904.1_FG002, KN538904.1_FG007, KN538904.1_FG011, KN538905.1_FG009, KN538905.1_FG016, KN538905.1_FG018, KN538907.1_FG002, KN538907.1_FG006, KN538908.1_FG002, KN538908.1_FG004, KN538908.1_FG007, KN538909.1_FG004,
KN538909.1_FG013, KN538909.1_FG014, KN538909.1_FG017, KN538910.1_FG001, KN538910.1_FG007, KN538910.1_FG010, KN538910.1_FG016, KN538911.1_FG005, KN538911.1_FG010, KN538911.1_FG014, KN538912.1_FG001, KN538912.1_FG006, KN538912.1_FG007, KN538912.1_FG010, KN538913.1_FG004, KN538914.1_FG003, KN538914.1_FG005, KN538914.1_FG008, KN538914.1_FG014, KN538914.1_FG017, KN538914.1_FG018, KN538915.1_FG008, KN538915.1_FG011, KN538915.1_FG018, KN538917.1_FG003,
KN538917.1_FG008, KN538917.1_FG012, KN538917.1_FG013, KN538917.1_FG014, KN538918.1_FG009, KN538919.1_FG012, KN538919.1_FG021, KN538920.1_FG008, KN538920.1_FG016, KN538920.1_FG020, KN538920.1_FG024, KN538921.1_FG002, KN538921.1_FG005, KN538921.1_FG012, KN538921.1_FG014, KN538922.1_FG005, KN538922.1_FG008, KN538922.1_FG014, KN538923.1_FG007, KN538923.1_FG008, KN538923.1_FG012, KN538924.1_FG009, KN538924.1_FG016, KN538924.1_FG019, KN538925.1_FG004,
KN538925.1_FG006, KN538925.1_FG008, KN538926.1_FG003, KN538926.1_FG012, KN538926.1_FG013, KN538926.1_FG018, KN538927.1_FG003, KN538927.1_FG009, KN538928.1_FG003, KN538928.1_FG008, KN538928.1_FG009, KN538928.1_FG015, KN538928.1_FG016, KN538929.1_FG008, KN538929.1_FG018, KN538930.1_FG010, KN538930.1_FG014, KN538930.1_FG018, KN538932.1_FG004, KN538932.1_FG009, KN538932.1_FG012, KN538932.1_FG013, KN538932.1_FG016, KN538933.1_FG005, KN538933.1_FG011,
KN538933.1_FG012, KN538933.1_FG014, KN538933.1_FG015, KN538935.1_FG003, KN538935.1_FG010, KN538936.1_FG006, KN538936.1_FG007, KN538937.1_FG003, KN538939.1_FG010, KN538939.1_FG014, KN538940.1_FG003, KN538940.1_FG015, KN538941.1_FG005, KN538942.1_FG006, KN538942.1_FG012, KN538942.1_FG014, KN538944.1_FG002, KN538944.1_FG003, KN538944.1_FG024, KN538945.1_FG001, KN538945.1_FG010, KN538945.1_FG018, KN538946.1_FG003, KN538946.1_FG005, KN538946.1_FG007,
KN538946.1_FG010, KN538946.1_FG017, KN538947.1_FG014, KN538950.1_FG007, KN538952.1_FG001, KN538952.1_FG006, KN538952.1_FG008, KN538953.1_FG006, KN538953.1_FG009, KN538953.1_FG014, KN538954.1_FG004, KN538954.1_FG012, KN538955.1_FG001, KN538955.1_FG002, KN538955.1_FG014, KN538955.1_FG015, KN538955.1_FG017, KN538955.1_FG021, KN538956.1_FG004, KN538956.1_FG014, KN538956.1_FG018, KN538957.1_FG007, KN538957.1_FG018, KN538958.1_FG005, KN538959.1_FG009,
KN538959.1_FG018, KN538959.1_FG022, KN538959.1_FG027, KN538960.1_FG006, KN538961.1_FG011, KN538962.1_FG004, KN538962.1_FG007, KN538963.1_FG006, KN538963.1_FG010, KN538963.1_FG017, KN538966.1_FG004, KN538966.1_FG005, KN538966.1_FG007, KN538966.1_FG010, KN538967.1_FG002, KN538967.1_FG006, KN538967.1_FG007, KN538967.1_FG010, KN538968.1_FG002, KN538968.1_FG006, KN538969.1_FG008, KN538969.1_FG012, KN538969.1_FG022, KN538969.1_FG023, KN538970.1_FG011,
KN538971.1_FG006, KN538971.1_FG012, KN538972.1_FG008, KN538972.1_FG011, KN538972.1_FG012, KN538973.1_FG007, KN538973.1_FG013, KN538974.1_FG008, KN538974.1_FG029, KN538976.1_FG004, KN538976.1_FG005, KN538976.1_FG016, KN538977.1_FG005, KN538977.1_FG008, KN538977.1_FG009, KN538978.1_FG016, KN538978.1_FG018, KN538979.1_FG007, KN538979.1_FG012, KN538979.1_FG014, KN538979.1_FG016, KN538980.1_FG006, KN538981.1_FG002, KN538981.1_FG004, KN538981.1_FG007,
KN538981.1_FG010, KN538981.1_FG011, KN538981.1_FG014, KN538983.1_FG004, KN538983.1_FG007, KN538983.1_FG015, KN538983.1_FG018, KN538983.1_FG024, KN538984.1_FG002, KN538984.1_FG008, KN538984.1_FG011, KN538985.1_FG002, KN538985.1_FG006, KN538985.1_FG009, KN538985.1_FG012, KN538985.1_FG014, KN538985.1_FG021, KN538986.1_FG004, KN538986.1_FG010, KN538986.1_FG011, KN538986.1_FG020, KN538986.1_FG021, KN538986.1_FG025, KN538987.1_FG002, KN538987.1_FG008,
KN538987.1_FG009, KN538988.1_FG004, KN538988.1_FG007, KN538988.1_FG010, KN538988.1_FG014, KN538989.1_FG004, KN538989.1_FG015, KN538991.1_FG002, KN538991.1_FG003, KN538991.1_FG007, KN538993.1_FG001, KN538993.1_FG008, KN538994.1_FG011, KN538995.1_FG006, KN538995.1_FG014, KN538995.1_FG019, KN538995.1_FG020, KN538997.1_FG003, KN538997.1_FG010, KN538999.1_FG001, KN538999.1_FG007, KN538999.1_FG008, KN538999.1_FG009, KN539000.1_FG007, KN539000.1_FG014,
KN539002.1_FG006, KN539002.1_FG007, KN539003.1_FG008, KN539003.1_FG009, KN539003.1_FG012, KN539003.1_FG015, KN539003.1_FG017, KN539004.1_FG004, KN539004.1_FG012, KN539005.1_FG001, KN539005.1_FG007, KN539005.1_FG014, KN539005.1_FG017, KN539007.1_FG015, KN539008.1_FG005, KN539008.1_FG008, KN539009.1_FG008, KN539009.1_FG013, KN539010.1_FG001, KN539010.1_FG009, KN539010.1_FG011, KN539011.1_FG008, KN539011.1_FG009, KN539012.1_FG003, KN539013.1_FG014,
KN539013.1_FG020, KN539013.1_FG023, KN539014.1_FG001, KN539014.1_FG002, KN539014.1_FG005, KN539014.1_FG007, KN539014.1_FG008, KN539014.1_FG011, KN539015.1_FG002, KN539015.1_FG009, KN539016.1_FG009, KN539016.1_FG010, KN539016.1_FG013, KN539016.1_FG014, KN539017.1_FG003, KN539017.1_FG010, KN539018.1_FG008, KN539018.1_FG010, KN539019.1_FG003, KN539019.1_FG006, KN539019.1_FG011, KN539020.1_FG002, KN539020.1_FG005, KN539020.1_FG007, KN539020.1_FG008,
KN539021.1_FG001, KN539021.1_FG005, KN539022.1_FG005, KN539022.1_FG012, KN539022.1_FG018, KN539023.1_FG007, KN539023.1_FG011, KN539024.1_FG001, KN539024.1_FG008, KN539025.1_FG002, KN539025.1_FG008, KN539026.1_FG009, KN539026.1_FG012, KN539027.1_FG013, KN539028.1_FG006, KN539028.1_FG013, KN539029.1_FG002, KN539029.1_FG012, KN539029.1_FG013, KN539029.1_FG015, KN539030.1_FG004, KN539030.1_FG005, KN539030.1_FG008, KN539030.1_FG010, KN539030.1_FG012,
KN539030.1_FG013, KN539031.1_FG021, KN539031.1_FG022, KN539032.1_FG009, KN539032.1_FG010, KN539034.1_FG006, KN539034.1_FG018, KN539034.1_FG019, KN539038.1_FG009, KN539040.1_FG008, KN539041.1_FG013, KN539042.1_FG001, KN539042.1_FG007, KN539042.1_FG011, KN539042.1_FG012, KN539043.1_FG010, KN539043.1_FG014, KN539043.1_FG015, KN539044.1_FG011, KN539045.1_FG004, KN539045.1_FG005, KN539046.1_FG002, KN539046.1_FG009, KN539046.1_FG012, KN539046.1_FG016,
KN539046.1_FG019, KN539047.1_FG003, KN539048.1_FG003, KN539049.1_FG008, KN539049.1_FG011, KN539049.1_FG016, KN539050.1_FG005, KN539051.1_FG002, KN539051.1_FG004, KN539051.1_FG013, KN539052.1_FG002, KN539052.1_FG003, KN539052.1_FG004, KN539052.1_FG006, KN539054.1_FG003, KN539056.1_FG008, KN539057.1_FG001, KN539057.1_FG007, KN539057.1_FG011, KN539059.1_FG016, KN539061.1_FG003, KN539061.1_FG013, KN539061.1_FG017, KN539061.1_FG018, KN539061.1_FG022,
KN539061.1_FG023, KN539062.1_FG002, KN539063.1_FG011, KN539064.1_FG006, KN539065.1_FG009, KN539066.1_FG001, KN539066.1_FG007, KN539067.1_FG008, KN539067.1_FG012, KN539067.1_FG015, KN539067.1_FG018, KN539067.1_FG019, KN539067.1_FG021, KN539068.1_FG005, KN539068.1_FG011, KN539070.1_FG018, KN539071.1_FG009, KN539071.1_FG018, KN539073.1_FG001, KN539073.1_FG014, KN539074.1_FG003, KN539074.1_FG006, KN539075.1_FG001, KN539075.1_FG004, KN539076.1_FG010,
KN539076.1_FG011, KN539076.1_FG014, KN539078.1_FG001, KN539079.1_FG009, KN539080.1_FG007, KN539080.1_FG011, KN539080.1_FG013, KN539084.1_FG005, KN539085.1_FG003, KN539086.1_FG002, KN539086.1_FG006, KN539086.1_FG012, KN539086.1_FG014, KN539086.1_FG016, KN539086.1_FG017, KN539086.1_FG018, KN539088.1_FG004, KN539088.1_FG006, KN539089.1_FG002, KN539089.1_FG005, KN539089.1_FG006, KN539089.1_FG009, KN539089.1_FG012, KN539090.1_FG013, KN539091.1_FG002,
KN539091.1_FG007, KN539091.1_FG020, KN539092.1_FG003, KN539093.1_FG006, KN539094.1_FG003, KN539095.1_FG002, KN539095.1_FG004, KN539095.1_FG008, KN539095.1_FG013, KN539097.1_FG002, KN539097.1_FG010, KN539097.1_FG019, KN539099.1_FG004, KN539099.1_FG012, KN539100.1_FG001, KN539100.1_FG002, KN539100.1_FG008, KN539100.1_FG010, KN539100.1_FG013, KN539100.1_FG014, KN539100.1_FG015, KN539100.1_FG016, KN539100.1_FG019, KN539103.1_FG006, KN539103.1_FG009,
KN539103.1_FG010, KN539104.1_FG006, KN539104.1_FG007, KN539104.1_FG011, KN539104.1_FG020, KN539106.1_FG011, KN539107.1_FG003, KN539108.1_FG007, KN539109.1_FG018, KN539110.1_FG004, KN539110.1_FG005, KN539113.1_FG003, KN539116.1_FG006, KN539116.1_FG007, KN539116.1_FG014, KN539119.1_FG006, KN539119.1_FG008, KN539120.1_FG005, KN539120.1_FG007, KN539121.1_FG001, KN539121.1_FG016, KN539124.1_FG005, KN539124.1_FG011, KN539124.1_FG012, KN539125.1_FG007
